Organism: Saccharum spontaneum
Source: MapMan bin assignment (PLAZA 5.0)

Genes assigned to this bin (2):
- Sspon.01G0002080-2C
- Sspon.01G0002080-1A

MapMan bin: Cellular respiration > oxidative phosphorylation > NADH dehydrogenase complex > assembly > assembly factor (CIAF1)
Identifier: 2.4.1.5.1
Parent bin: Cellular respiration > oxidative phosphorylation > NADH dehydrogenase complex > assembly
